One subsystem of EMBL GEMs Mycobacterium flavescens M6, a genome-scale metabolic model of Mycobacterium flavescens M6: 5 reactions and 4 genes.
The model file names no subsystems; reactions are grouped by the subsystem or pathway that their identifiers have in BiGG, VMH, KEGG or MetaCyc, so a group may be only a fragment of its pathway.

- L-Malate + Menaquinone 6 -> Oxaloacetate + Menaquinol 6 in the cytosol. MDH4 (EC 1.1.99.16), encoded by WP_069413527.1.
- 2-Oxoglutarate + CoA + H+ + Oxidized ferredoxin -> CO2 + Succinyl-CoA + Reduced ferredoxin in the cytosol. 2-oxoglutarate synthase (rev) (EC 1.2.7.3), no gene assigned.
- ATP + Bicarbonate + Pyruvate -> ADP + H+ + Oxaloacetate + Phosphate in the cytosol. Pyruvate carboxylase (EC 6.4.1.1), encoded by WP_069411695.1 or WP_069416250.1.
- NAD+ + Dihydrolipoamide -> H+ + NADH + Lipoamide in the cytosol. Pyruvate dehydrogenase (dihydrolipoamide dehydrogenase) reversible (EC 1.8.1.4), encoded by WP_069415011.1.
- 2-Oxoglutarate + H+ + Lipoamide <-> CO2 + S Succinyldihydrolipoamide in the cytosol. Oxoglutarate dehydrogenase (lipoamide) (EC 1.2.4.2), no gene assigned.

Genes: WP_069413527.1, WP_069411695.1, WP_069416250.1, WP_069415011.1

Subsystem: TCA cycle